Betaine biosynthesis via choline pathway in Prodigiosinella confusarubida

Class: Amine and polyamine biosynthesis. Proteins placed by automatic annotation (unreviewed entries).

Sub-pathway: betaine from betaine aldehyde
Step 1 of 1: betaine-aldehyde dehydrogenase (EC 1.2.1.8); choline dehydrogenase (EC 1.1.99.1). Genes: betA (Ser39006_016970, A0A2I5T9U9)
  betaine aldehyde + NAD(+) + H2O = glycine betaine + NADH + 2 H(+) [RHEA:15305]
  choline + A = betaine aldehyde + AH2 [RHEA:17433]
Step 1 of 1: betaine-aldehyde dehydrogenase (EC 1.2.1.8). Genes: betB (Ser39006_016965, A0A2I5T9X1)
  betaine aldehyde + NAD(+) + H2O = glycine betaine + NADH + 2 H(+) [RHEA:15305]
  betaine aldehyde + NADP(+) + H2O = glycine betaine + NADPH + 2 H(+) [RHEA:30067]

Not placed at a step:
Other members. Genes: betI (Ser39006_016960, A0A2I5TDD8)
